One subsystem of EMBL GEMs Mesonia phycicola DSM 21425, a genome-scale metabolic model of Mesonia phycicola DSM 21425: 77 reactions and 42 genes.
The model file names no subsystems; reactions are grouped by the subsystem or pathway that their identifiers have in BiGG, VMH, KEGG or MetaCyc, so a group may be only a fragment of its pathway.

- H2O + 2-Hydroxyhepta-2-4-dienedioate => 2,4-Dihydroxyhept-2-enedioate in the cytosol. 2hh24dd hydratase, encoded by WP_073153632.1.
- 2,4-Dihydroxyhept-2-enedioate => Pyruvate + Succinic semialdehyde in the cytosol. 2,4-dihydroxyhept-2-ene-1,7-dioic acid aldolase (EC 4.1.2.52), no gene assigned.
- 5-Dehydro-D-gluconate + H+ + NADPH <=> D-Gluconate + NADP+ in the cytosol. 5-dehydro-D-gluconate reductase (EC 1.1.1.69), encoded by WP_073147177.1.
- D-Ribulose 5-phosphate <=> D-Arabinose 5-phosphate in the cytosol. Arabinose-5-phosphate isomerase (EC 5.3.1.13), encoded by WP_073147545.1.
- N-acetylmuramate 6-phosphate + H2O => N-Acetyl-D-glucosamine 6-phosphate + D-Lactate in the cytosol. N-acetylmuramate 6-phosphate hydrolase (EC 4.2.1.126), encoded by WP_073151407.1.
- N-Acetyl-D-mannosamine 6-phosphate <=> N-Acetyl-D-glucosamine 6-phosphate in the cytosol. N-acetylmannosamine 6-phosphate epimerase (EC 5.1.3.9), no gene assigned.
- H2O + NADP+ + Propanal => 2 H+ + NADPH + Propionate (n-C3:0) in the cytosol. Aldehyde dehydrogenase (propanal, NADP), encoded by WP_073151045.1.
- ATP + CoA + Propionate (n-C3:0) => ADP + Phosphate + Propanoyl-CoA in the cytosol. Acetate-CoA ligase (ADP-forming) (EC 6.2.1.13), encoded by WP_073147763.1.
- 2-Oxobutanoate + CoA + Ferredoxin (oxidized form 4:2) <=> CO2 + H+ + Propanoyl-CoA + Ferredoxin (reduced form 4:2) in the cytosol. Pyruvate synthase, no gene assigned.
- 4-Methyl-2-oxopentanoate + CoA + Ferredoxin (oxidized form 4:2) <=> CO2 + H+ + Isovaleryl-CoA + Ferredoxin (reduced form 4:2) in the cytosol. 4-methyl-2-oxopentaoate dehydrogenase (ferredoxin), no gene assigned.
- (S)-3-Methyl-2-oxopentanoate + CoA + Ferredoxin (oxidized form 4:2) <=> CO2 + H+ + 2-Methylbutanoyl-CoA + Ferredoxin (reduced form 4:2) in the cytosol. 3-methyl-2-oxopentanoate dehydrogenase (ferredoxin), no gene assigned.
- Succinyl-CoA + 3-Methylbutanoic acid <=> Succinate + Isovaleryl-CoA in the cytosol. 3-oxoacid CoA-transferase (Succinyl-CoA: 3-methylbutanoate), no gene assigned.
- Propanoyl-CoA + Succinate => Propionate (n-C3:0) + Succinyl-CoA in the cytosol. Propanoyl-CoA: succinate CoA-transferase (EC 2.8.3.1), encoded by WP_073147254.1.
- Succinyl-CoA => (S)-Methylmalonyl-CoA in the cytosol. Methylmalonyl-CoA mutase, encoded by WP_073151660.1.
- H+ + (S)-Methylmalonyl-CoA => CO2 + Propanoyl-CoA in the cytosol. Methylmalonyl-CoA decarboxylase (EC 4.1.1.9), no gene assigned.
- (R)-Methylmalonyl-CoA <=> (S)-Methylmalonyl-CoA in the cytosol. Methylmalonyl-CoA epimerase (EC 5.1.99.1), encoded by WP_073149346.1.
- Succinyl-CoA => (R)-Methylmalonyl-CoA in the cytosol. Methylmalonyl-CoA mutase (EC 5.4.99.2), encoded by WP_073151660.1.
- N-Acetyl-D-mannosamine + ATP => N-Acetyl-D-mannosamine 6-phosphate + ADP + H+ in the cytosol. N-acetyl-D-mannosamine kinase (EC 2.7.1.60), no gene assigned.
- D Arabinose <=> D-Ribulose in the cytosol. L-fucose isomerase (EC 5.3.1.3), encoded by WP_073152317.1.
- Cytidine + H2O => Cytosine + D-Ribose in the cytosol. Cytidine hydrolase (EC 3.2.2.8), encoded by WP_073153359.1.
- ATP + D-Ribose => ADP + H+ + Alpha-D-Ribose 5-phosphate in the cytosol. Ribokinase (EC 2.7.1.15), no gene assigned.
- H2O + Alpha-D-Ribose 5-phosphate => Phosphate + D-Ribose in the cytosol. Ribose 5-phosphate phosphatase, encoded by WP_073147232.1.
- Galactitol 1-phosphate + NAD+ <=> H+ + NADH + D-Tagatose 6-phosphate in the cytosol. Galactitol-1-phosphate dehydrogenase (EC 1.1.1.251, 1.1.1.), no gene assigned.
- ATP + D-Tagatose 6-phosphate => ADP + H+ + D-Tagatose 1,6-biphosphate in the cytosol. Phosphofructokinase (EC 2.7.1.56), encoded by WP_073149754.1.
- D-Tagatose 1,6-biphosphate <=> Dihydroxyacetone phosphate + Glyceraldehyde 3-phosphate in the cytosol. Tagatose-bisphosphate aldolase (EC 4.1.2.40), no gene assigned.
- Glycerol 3-phosphate + NADP+ <=> Dihydroxyacetone phosphate + H+ + NADPH in the cytosol. Glycerol-3-phosphate dehydrogenase (NADP) (EC 1.1.1.94), encoded by WP_073149040.1.
- D-Glucuronate <=> D-Fructuronate in the cytosol. Glucuronate isomerase (D-glucuronate) (EC 5.3.1.12), no gene assigned.
- D-Mannonate + NAD+ <=> D-Fructuronate + H+ + NADH in the cytosol. Mannonate oxidoreductase (EC 1.1.1.57), encoded by WP_073149824.1.
- H+ + Hydroxypyruvate + NADH => (R)-Glycerate + NAD+ in the cytosol. Hydroxypyruvate reductase (NADH) (EC 1.1.1.81), encoded by WP_073148414.1 or WP_073152281.1.
- H+ + Hydroxypyruvate + NADPH => (R)-Glycerate + NADP+ in the cytosol. Hydroxypyruvate reductase (NADPH) (EC 1.1.1.81), encoded by WP_073152281.1.
- H2O + Lactose => D-Galactose + D-Glucose in the cytosol. B-galactosidase (EC 3.2.1.23), encoded by WP_073148829.1.
- ATP + D-Galactose <=> ADP + Alpha-D-Galactose 1-phosphate + H+ in the cytosol. Galactokinase (EC 2.7.1.6), no gene assigned.
- D-Glucose <=> D-Fructose in the cytosol. Xylose isomerase (EC 5.3.1.5), no gene assigned.
- ATP + D-Fructose => ADP + D-Fructose 6-phosphate + H+ in the cytosol. Hexokinase (D-fructose:ATP) (EC 2.7.1.4), encoded by WP_073150087.1.
- D-Fructose 6-phosphate + H2O => D-Fructose + Phosphate in the cytosol. D-fructose 6-phosphate phosphatase, encoded by WP_073147232.1.
- D-Mannose 6-phosphate <=> D-Fructose 6-phosphate in the cytosol. Mannose-6-phosphate isomerase (EC 5.3.1.8), encoded by WP_073147595.1 or WP_073152366.1.
- H2O + Lactose => D-Galactose + D-Glucose in the periplasm. B-galactosidase (EC 3.2.1.23), encoded by WP_073148829.1 or WP_073152108.1.
- H2O + L-Lactaldehyde + NAD+ => 2 H+ + L-Lactate + NADH in the cytosol. Lactaldehyde dehydrogenase (EC 1.2.1.22), encoded by WP_073151045.1.
- H+ + L-Lactaldehyde + NADH <=> (S)-Propane-1,2-diol + NAD+ in the cytosol. Lacaldehyde reductase (S-propane-1,2-diol forming) (EC 1.1.1.77), no gene assigned.
- 2-Methylcitrate => Cis-2-Methylaconitate + H2O in the cytosol. 2-methylcitrate dehydratase (EC 4.2.1.79), no gene assigned.
- Cis-2-Methylaconitate + H2O <=> Methylisocitrate in the cytosol. 2-methylisocitrate dehydratase (EC 4.2.1.99), encoded by WP_073147076.1 or WP_073148148.1.
- H2O + Maltoheptaose => D-Glucose + Maltohexaose in the cytosol. Maltodextrin glucosidase (maltoheptaose) (EC 3.2.1.20), encoded by WP_073149758.1.
- H2O + Maltohexaose => D-Glucose + Maltopentaose in the cytosol. Maltodextrin glucosidase (maltohexaose) (EC 3.2.1.20), encoded by WP_073149758.1.
- H2O + Maltopentaose => D-Glucose + Maltotetraose in the cytosol. Maltodextrin glucosidase (maltopentaose) (EC 3.2.1.74), encoded by WP_073149758.1.
- H2O + Maltotetraose => D-Glucose + Maltotriose in the cytosol. Maltodextrin glucosidase (maltotetraose), encoded by WP_073149758.1.
- H2O + Maltotriose => D-Glucose + Maltose in the cytosol. Maltodextrin glucosidase (maltotriose) (EC 3.2.1.20), encoded by WP_073149758.1.
- Trehalose <=> Maltose in the cytosol. Maltose trehalose isomerase (EC 5.4.99.16), encoded by WP_073149756.1.
- Maltotetraose => Maltosyltrehalose in the cytosol. Maltooligosyltrehalose synthase (maltotetraose), no gene assigned.
- H2O + Maltosyltrehalose => Maltose + Trehalose in the cytosol. Maltooligosyltrehalose trehalohydrolase (maltosyltrehalose), encoded by WP_073149776.1.
- H2O + Trehalose => 2 D-Glucose in the cytosol. Alpha,alpha-trehalase (EC 3.2.1.28), encoded by WP_073151549.1 or WP_084112882.1.
- Maltohexaose => Maltotetraosyltrehalose in the cytosol. Maltooligosyltrehalose synthase (maltohexaose), no gene assigned.
- H2O + Maltotetraosyltrehalose => Maltotetraose + Trehalose in the cytosol. Maltooligosyltrehalose trehalohydrolase (maltotetraosyltrehalose), encoded by WP_073149776.1.
- D-Mannonate => 2-Dehydro-3-deoxy-D-gluconate + H2O in the cytosol. D-mannonate hydrolyase (EC 4.2.1.8), no gene assigned.
- 2-Dehydro-3-deoxy-D-gluconate + ATP => 2-Dehydro-3-deoxy-D-gluconate 6-phosphate + ADP + H+ in the cytosol. 2-dehydro-3-deoxygluconokinase (EC 2.7.1.45), encoded by WP_073153005.1.
- H2O + 2-Oxopent-4-enoate => 4-Hydroxy-2-oxopentanoate in the cytosol. 2-oxopent-4-enoate hydratase (EC 4.2.1.80), encoded by WP_073147369.1.
- 4-Hydroxy-2-oxopentanoate => Acetaldehyde + Pyruvate in the cytosol. 4-hydroxy-2-oxopentanoate aldolase (EC 4.1.3.39), no gene assigned.
- Acetaldehyde + H2O + NAD+ => Acetate + 2 H+ + NADH in the cytosol. Aldehyde dehydrogenase (acetaldehyde, NAD) (EC 1.2.1.5), encoded by WP_073149084.1 or WP_073151045.1.
- Acetaldehyde + H2O + NADP+ => Acetate + 2 H+ + NADPH in the cytosol. Aldehyde dehydrogenase (acetaldehyde, NADP) (EC 1.2.1.5), encoded by WP_073151045.1.
- ATP + CoA + Phenylacetic acid => AMP + Phenylacetyl-CoA + Diphosphate in the cytosol. Phenylacetate-CoA ligase (EC 6.2.1.30), encoded by WP_073152010.1.
- H+ + NADPH + O2 + Phenylacetyl-CoA => H2O + NADP+ + Ring 1,2-epoxyphenylacetyl-CoA in the cytosol. Ring 1,2-phenylacetyl-CoA epoxidase (NADPH), no gene assigned.
- Ring 1,2-epoxyphenylacetyl-CoA <=> 2-oxepin-2(3H)-ylideneacetyl-CoA in the cytosol. Ring 1,2-epoxyphenylacetyl-CoA isomerase (oxepin-CoA forming), encoded by WP_073151989.1.
- 2-oxepin-2(3H)-ylideneacetyl-CoA + 2 H2O + NADP+ => 3-oxo-5,6-dehydrosuberyl-CoA + 2 H+ + NADPH in the cytosol. Oxepin-CoA hydrolase/ 3-oxo-5,6-dehydrosuberyl-CoA semialdehyde dehydrogenase (NADP+), encoded by WP_073152001.1.
- 3-oxo-5,6-dehydrosuberyl-CoA + CoA => 2,3-dehydroadipyl-CoA + Acetyl-CoA in the cytosol. 3-oxo-5,6-dehydrosuberyl-CoA thiolase (EC 2.3.1.223), encoded by WP_073151989.1 and WP_073151998.1.
- 2,3-dehydroadipyl-CoA + H2O <=> (3S)-3-Hydroxyadipyl-CoA in the cytosol. 2,3-dehydroadipyl-CoA hydratase (EC 4.2.1.17), no gene assigned.
- (3S)-3-Hydroxyadipyl-CoA + NAD+ <=> H+ + NADH + 3-Oxoadipyl-CoA in the cytosol. 3-hydroxyadipyl-CoA dehydrogenase (NAD+) (EC 1.1.1.35), no gene assigned.
- D-Glucose 1-phosphate <=> D-Glucose 6-phosphate in the cytosol. Phosphoglucomutase (EC 5.4.2.5), encoded by WP_073147409.1.
- D-Mannose 1-phosphate <=> D-Mannose 6-phosphate in the cytosol. Phosphomannomutase (EC 5.4.2.8), encoded by WP_073148606.1 or WP_073148691.1.
- H2O + D-Mannose 6-phosphate => D-Mannose + Phosphate in the cytosol. Mannose 6-phosphate phosphatase, encoded by WP_073147232.1.
- ATP + D-Mannose => ADP + H+ + D-Mannose 6-phosphate in the cytosol. Hexokinase (D-mannose:ATP) (EC 2.7.1.7), no gene assigned.
- H2O + Alpha,alpha'-Trehalose 6-phosphate => D-Glucose 6-phosphate + D-Glucose in the cytosol. Trehalose-6-phosphate hydrolase (EC 3.2.1.93), encoded by WP_073149756.1.
- H2O + Trehalose => 2 D-Glucose in the periplasm. Alpha,alpha-trehalase (periplasm) (EC 3.2.1.28), encoded by WP_084112882.1.
- UDPglucose <=> UDPgalactose in the cytosol. UDPglucose 4-epimerase (EC 5.1.3.2), encoded by WP_073148279.1 or WP_073150549.1.
- H2O + Uridine => D-Ribose + Uracil in the cytosol. Uridine hydrolase (EC 3.2.2.3), encoded by WP_073153359.1.
- D-Xylose <=> D-Xylulose in the cytosol. Xylose isomerase (EC 5.3.1.5), no gene assigned.
- ATP + D-Xylulose => ADP + H+ + D-Xylulose 5-phosphate in the cytosol. Xylulokinase (EC 2.7.1.17), no gene assigned.
- Glycerol 3-phosphate + H2O => Glycerol + Phosphate in the cytosol. Glycerol-3-phosphatase (EC 3.1.3.21), encoded by WP_073147232.1.
- ATP + Glycerol => ADP + Glycerol 3-phosphate + H+ in the cytosol. Glycerol kinase (EC 2.7.1.30), encoded by WP_073150199.1.

Subsystem: Alternate Carbon Metabolism